Organism: Erigeron canadensis
Source: MapMan bin assignment (PLAZA 5.0)

Genes assigned to this bin (1):
- ECA246G0266

MapMan bin: Photosynthesis > photophosphorylation > cytochrome b6/f complex > assembly > CCB cytochrome b6 maturation system (system IV) > assembly factor (CCB4)
Identifier: 1.1.2.9.1.4
Parent bin: Photosynthesis > photophosphorylation > cytochrome b6/f complex > assembly > CCB cytochrome b6 maturation system (system IV)
